A KEGG organism pathway
Organism: Hyphomicrobium nitrativorans (Prokaryotes > Bacteria > Alphaproteobacteria > Hyphomicrobium)
Derived from the reference map by orthology, which does not show that the pathway is active here.

## Reaction sequence 1 (genes listed for only part of it)
Step 1: D-Erythrose 4-phosphate <=> 4-Phospho-D-erythronate. Reaction R01825. No gene is listed for this step.
Step 2: 4-Phospho-D-erythronate <=> 2-Oxo-3-hydroxy-4-phosphobutanoate. Reaction R04210. No gene is listed for this step.
Step 3: 2-Oxo-3-hydroxy-4-phosphobutanoate <=> O-Phospho-4-hydroxy-L-threonine. O-Phospho-4-hydroxy-L-threonine + 2-Oxoglutarate <=> 2-Oxo-3-hydroxy-4-phosphobutanoate + L-Glutamate (R05085, EC 2.6.1.52). Catalysed by phosphoserine aminotransferase: W911_07365.
Step 4: O-Phospho-4-hydroxy-L-threonine => 2-Amino-3-oxo-4-phosphonooxybutyrate. O-Phospho-4-hydroxy-L-threonine + NAD+ <=> 2-Amino-3-oxo-4-phosphonooxybutyrate + NADH + H+ (R05681, EC 1.1.1.262). Catalysed by 4-hydroxythreonine-4-phosphate dehydrogenase: pdxA (W911_11075).
Step 5: 2-Amino-3-oxo-4-phosphonooxybutyrate => 3-Amino-2-oxopropyl phosphate. 2-Amino-3-oxo-4-phosphonooxybutyrate <=> 3-Amino-2-oxopropyl phosphate + CO2 (R07406, EC 1.1.1.262). Catalysed by 4-hydroxythreonine-4-phosphate dehydrogenase: pdxA.
Step 6: 3-Amino-2-oxopropyl phosphate => Pyridoxine phosphate. 3-Amino-2-oxopropyl phosphate + 1-Deoxy-D-xylulose 5-phosphate <=> Pyridoxine phosphate + Orthophosphate + 2 H2O (R05838, EC 2.6.99.2). Catalysed by pyridoxine 5-phosphate synthase: W911_15510.
Step 7: Pyridoxine phosphate => Pyridoxal phosphate. Pyridoxine phosphate + Oxygen <=> Hydrogen peroxide + Pyridoxal phosphate (R00278, EC 1.4.3.5). Catalysed by pyridoxamine 5'-phosphate oxidase: W911_08235.

## Further reactions
  O-Phospho-4-hydroxy-L-threonine => 4-Hydroxy-L-threonine. O-Phospho-4-hydroxy-L-threonine + H2O <=> 4-Hydroxy-L-threonine + Orthophosphate (R05086, EC 4.2.3.1). Catalysed by threonine synthase: W911_05490.
  Pyridoxal => Pyridoxal phosphate. ATP + Pyridoxal <=> ADP + Pyridoxal phosphate (R00174, EC 2.7.1.35). Catalysed by pyridoxine kinase: W911_01765.
  Pyridoxine <=> Pyridoxal. Pyridoxine + Oxygen <=> Pyridoxal + Hydrogen peroxide (R01711, EC 1.4.3.5). Catalysed by pyridoxamine 5'-phosphate oxidase: W911_08235.
  Pyridoxine => Pyridoxine phosphate. ATP + Pyridoxine <=> ADP + Pyridoxine phosphate (R01909, EC 2.7.1.35). Catalysed by pyridoxine kinase: W911_01765.
  Pyridoxamine phosphate => Pyridoxal phosphate. Pyridoxamine phosphate + H2O + Oxygen <=> Pyridoxal phosphate + Ammonia + Hydrogen peroxide (R00277, EC 1.4.3.5). Catalysed by pyridoxamine 5'-phosphate oxidase: W911_08235.
  Pyridoxamine <=> Pyridoxal. Pyridoxamine + H2O + Oxygen <=> Pyridoxal + Ammonia + Hydrogen peroxide (R01710, EC 1.4.3.5). Catalysed by pyridoxamine 5'-phosphate oxidase: W911_08235.
  Pyridoxamine => Pyridoxamine phosphate. ATP + Pyridoxamine <=> ADP + Pyridoxamine phosphate (R02493, EC 2.7.1.35). Catalysed by pyridoxine kinase: W911_01765.

This pathway is Vitamin B6 metabolism - Hyphomicrobium nitrativorans.
KEGG pathway hni00750
Class: Metabolism > Metabolism of cofactors and vitamins
